One subsystem of EMBL GEMs Methyloligella halotolerans VKM B 2706, a genome-scale metabolic model of Methyloligella halotolerans VKM B 2706: 16 reactions and 18 genes.
The model file names no subsystems; reactions are grouped by the subsystem or pathway that their identifiers have in BiGG, VMH, KEGG or MetaCyc, so a group may be only a fragment of its pathway.

1. Enolase, EC 4.2.1.11
   D-Glycerate 2-phosphate <-> H2O + Phosphoenolpyruvate  (cytosol)
   Genes: WP_069093757.1

2. Pyruvate kinase, EC 2.7.1.40
   ADP + H+ + Phosphoenolpyruvate -> ATP + Pyruvate  (cytosol)
   Genes: WP_069093728.1 or WP_069094856.1

3. Pyruvate-ferredoxin oxidoreductase, EC 1.2.7.1, 1.2.7.11
   Coenzyme A + Pyruvate + 2 Oxidized ferredoxin -> Acetyl-CoA + CO2 + H+ + 2 Reduced ferredoxin  (cytosol)

4. Phosphoenolpyruvate synthase, EC 2.7.9.2
   ATP + H2O + Pyruvate -> AMP + 2 H+ + Phosphoenolpyruvate + Phosphate  (cytosol)
   Genes: WP_069095883.1

5. Hexokinase (D-glucose:ATP), EC 2.7.1.2
   ATP + D-Glucose -> ADP + D-Glucose 6-phosphate + H+  (cytosol)
   Genes: WP_069095609.1

6. Glucose-6-phosphate isomerase, EC 5.3.1.9
   D-Glucose 6-phosphate <-> D-Fructose 6-phosphate  (cytosol)

7. Phosphofructokinase, EC 2.7.1.11
   ATP + D-Fructose 6-phosphate -> ADP + D-Fructose 1,6-bisphosphate + H+  (cytosol)
   Genes: WP_069095973.1

8. Fructose-bisphosphate aldolase, EC 4.1.2.13
   D-Fructose 1,6-bisphosphate <-> Dihydroxyacetone phosphate + Glyceraldehyde 3-phosphate  (cytosol)
   Genes: WP_069094127.1 or WP_069095523.1

9. Triose-phosphate isomerase, EC 5.3.1.1
   Dihydroxyacetone phosphate <-> Glyceraldehyde 3-phosphate  (cytosol)
   Genes: WP_069093767.1 or WP_069094128.1

10. Glyceraldehyde-3-phosphate dehydrogenase, EC 1.2.1.59
   Glyceraldehyde 3-phosphate + Nicotinamide adenine dinucleotide + Phosphate <-> 3-Phospho-D-glyceroyl phosphate + H+ + Nicotinamide adenine dinucleotide - reduced  (cytosol)

11. Phosphoglycerate kinase, EC 2.7.2.3
   3-Phospho-D-glycerate + ATP <-> 3-Phospho-D-glyceroyl phosphate + ADP  (cytosol)
   Genes: WP_069094128.1

12. Fructose-bisphosphatase, EC 3.1.3.11
   D-Fructose 1,6-bisphosphate + H2O -> D-Fructose 6-phosphate + Phosphate  (cytosol)
   Genes: WP_069093822.1 or WP_069094131.1 or WP_069095062.1

13. Phosphofructokinase (ppi-dependent, EC 2.7.1.90
   D-Fructose 6-phosphate + Diphosphate -> D-Fructose 1,6-bisphosphate + H+ + Phosphate  (cytosol)
   Genes: WP_069095973.1

14. Phosphoglycerate mutase, EC 5.4.2.12
   D-Glycerate 2-phosphate <-> 3-Phospho-D-glycerate  (cytosol)
   Genes: WP_069093611.1 or WP_069094566.1 or WP_069095718.1

15. 1,4-alpha-glucan branching enzyme (glycogen -> bglycogen), EC 2.4.1.18
   Glycogen -> Branching glycogen  (cytosol)
   Genes: WP_069095494.1

16. Glycogen debranching enzyme (bglycogen -> glycogen), EC 2.4.1.18
   Branching glycogen -> Glycogen  (cytosol)
   Genes: WP_069095495.1

Subsystem: Glycolysis / Gluconeogenesis